Glutathione biosynthesis in Glossina brevipalpis

Class: Sulfur metabolism. Proteins placed by automatic annotation (unreviewed entries).

Sub-pathway: glutathione from L-cysteine and L-glutamate
Step 1 of 2: glutamate--cysteine ligase (EC 6.3.2.2). Genes: GBRI003650 (A0A1A9W258)
  L-cysteine + L-glutamate + ATP = gamma-L-glutamyl-L-cysteine + ADP + phosphate + H(+) [RHEA:13285]

Not placed at a step:
Other members. Genes: GBRI005611 (A0A1A9W433), GBRI020347 (A0A1A9WHU6), GBRI027898 (A0A1A9WQ69), GBRI028779 (A0A1A9WQW5)
